Methionine and cysteine metabolism in Alloprevotella tannerae ATCC 51259
Subsystem of AGORA2 Alloprevotella tannerae ATCC 51259, a genome-scale metabolic model of Alloprevotella tannerae ATCC 51259, version 2.01. It holds 6 reactions and 14 genes.

- S-Adenosyl-L-homocysteine + H2O <=> Adenine + S-Ribosyl-L-homocysteine in the cytosol. S-adenosylhomocysteine nucleosidase reversible (EC 3.2.2.9), encoded by (g.2651.peg.1342 or g.2651.peg.3018) and (g.2651.peg.3018 or g.2651.peg.1342).
- S-Ribosyl-L-homocysteine => 4,5-dihydroxy-2,3-pentanedione + L-homocysteine in the cytosol. S-ribosylhomocysteine cleavage enzyme (EC 4.4.1.21), encoded by g.2651.peg.2196 or g.2651.peg.282.
- L-Methionine Sulfoxide + Reduced thioredoxin <=> H2O + L-methionine + Oxidized thioredoxin in the cytosol. L-methionine-S-oxide reductase, reversible (EC 1.8.4.13, 1.8.4.14), encoded by g.2651.peg.2794 or g.2651.peg.946.
- ATP + H2O + L-methionine => S-Adenosyl-L-methionine + phosphate + Diphosphate in the cytosol. Methionine Adenosyltransferase (EC 2.5.1.6), encoded by g.2651.peg.1563 or g.2651.peg.212 or g.2651.peg.2121 or g.2651.peg.4653.
- Phosphoadenosine phosphosulfate + Reduced thioredoxin => 2 H+ + adenosine 3,5-bismonophosphate(4-) + Sulfite + Oxidized thioredoxin in the cytosol. RE3009C, encoded by (g.2651.peg.1575 or g.2651.peg.1859) and unknown gene.
- L-serine => Ammonium + Pyruvate in the cytosol. L-Serine Ammonia-Lyase Ec:4.3.1.17, encoded by (g.2651.peg.3852 or g.2651.peg.3064) and (g.2651.peg.3064 or g.2651.peg.3852).

Genes: g.2651.peg.1342, g.2651.peg.3018, g.2651.peg.1563, g.2651.peg.212, g.2651.peg.2121, g.2651.peg.4653, g.2651.peg.2794, g.2651.peg.946, g.2651.peg.1575, g.2651.peg.1859, g.2651.peg.2196, g.2651.peg.282, g.2651.peg.3852, g.2651.peg.3064